Cofactor and Prosthetic Group Biosynthesis in Lentzea guizhouensis DHS C013
Subsystem of EMBL GEMs Lentzea guizhouensis DHS C013, a genome-scale metabolic model of Lentzea guizhouensis DHS C013. It holds 129 reactions and 135 genes.
The model file names no subsystems; reactions are grouped by the subsystem or pathway that their identifiers have in BiGG, VMH, KEGG or MetaCyc, so a group may be only a fragment of its pathway.

reaction | equation | compartment | EC | gene rule | PMID
ADCS: 4-amino-4-deoxychorismate synthase | Chorismate + L-Glutamine → 4-amino-4-deoxychorismate + L-Glutamate | cytosol | 2.6.1.85 | WP_065919831.1 and WP_083268241.1 | -
ADCL: 4-aminobenzoate synthase | 4-amino-4-deoxychorismate → 4-Aminobenzoate + H+ + Pyruvate | cytosol | 4.1.3.38 | WP_065915758.1 or WP_065919830.1 or WP_065920538.1 | -
DHPS2: Dihydropteroate synthase | 4-Aminobenzoate + 6-hydroxymethyl-dihydropterin pyrophosphate → Dihydropteroate + Diphosphate | cytosol | 2.5.1.15 | WP_065914084.1 or WP_065921015.1 | -
DHFS: Dihydrofolate synthase | ATP + Dihydropteroate + L-Glutamate → ADP + 7,8-Dihydrofolate + H+ + Phosphate | cytosol | 6.3.2.17 | WP_065913872.1 | -
DHFR: Dihydrofolate reductase | 7,8-Dihydrofolate + H+ + NADPH ⇌ NADP+ + 5,6,7,8-Tetrahydrofolate | cytosol | 1.5.1.3 | WP_065920491.1 or WP_065921929.1 | -
DXPS: 1-deoxy-D-xylulose 5-phosphate synthase | Glyceraldehyde 3-phosphate + H+ + Pyruvate → CO2 + 1-deoxy-D-xylulose 5-phosphate | cytosol | 2.2.1.7 | WP_065920740.1 | -
DXPRIi: 1-deoxy-D-xylulose reductoisomerase | 1-deoxy-D-xylulose 5-phosphate + H+ + NADPH → 2-C-methyl-D-erythritol 4-phosphate + NADP+ | cytosol | 1.1.1.267 | WP_065916723.1 | -
MEPCT: 2-C-methyl-D-erythritol 4-phosphate cytidylyltransferase | 2-C-methyl-D-erythritol 4-phosphate + CTP + H+ → 4-(cytidine 5'-diphospho)-2-C-methyl-D-erythritol + Diphosphate | cytosol | 2.7.7.60 | WP_065915128.1 | -
CDPMEK: 4-(cytidine 5'-diphospho)-2-C-methyl-D-erythritol kinase | 4-(cytidine 5'-diphospho)-2-C-methyl-D-erythritol + ATP → 2-phospho-4-(cytidine 5'-diphospho)-2-C-methyl-D-erythritol + ADP + H+ | cytosol | 2.7.1.148 | WP_065920963.1 | -
MECDPS: 2-C-methyl-D-erythritol 2,4-cyclodiphosphate synthase | 2-phospho-4-(cytidine 5'-diphospho)-2-C-methyl-D-erythritol → 2-C-methyl-D-erythritol 2,4-cyclodiphosphate + CMP | cytosol | 4.6.1.12 | WP_065915129.1 | -
MECDPDH2: 2C-methyl-D-erythritol 2,4 cyclodiphosphate dehydratase | 2-C-methyl-D-erythritol 2,4-cyclodiphosphate + NADH → 1-hydroxy-2-methyl-2-(E)-butenyl 4-diphosphate + H2O + NAD+ | cytosol | - | WP_065919837.1 or WP_065921256.1 | -
DMPPS: 1-hydroxy-2-methyl-2-(E)-butenyl 4-diphosphate reductase (dmpp) | H+ + 1-hydroxy-2-methyl-2-(E)-butenyl 4-diphosphate + NADH → Dimethylallyl diphosphate + H2O + NAD+ | cytosol | 1.17.1.2 | WP_065914724.1 or WP_065917026.1 or WP_065917756.1 | -
DMATT: Dimethylallyltranstransferase | Dimethylallyl diphosphate + Isopentenyl diphosphate → Geranyl diphosphate + Diphosphate | cytosol | 2.5.1.1 | WP_065918725.1 or WP_083268000.1 or WP_083268556.1 | -
GRTT: Geranyltranstransferase | Geranyl diphosphate + Isopentenyl diphosphate → Farnesyl diphosphate + Diphosphate | cytosol | 2.5.1.10 | WP_065914737.1 or WP_065918512.1 or WP_065918725.1 or WP_083268000.1 | -
OCTDPS: Octaprenyl pyrophosphate synthase | Farnesyl diphosphate + 5 Isopentenyl diphosphate → All-trans-Octaprenyl diphosphate + 5 Diphosphate | cytosol | 2.5.1.90 | WP_083268000.1 | -
DHNAOT: 1,4-dihydroxy-2-naphthoate octaprenyltransferase | 1,4-Dihydroxy-2-naphthoate + All-trans-Octaprenyl diphosphate → 2-Demethylmenaquinone 8 + CO2 + H+ + Diphosphate | cytosol | - | WP_065915883.1 | -
AMMQT8_2: S-adenosylmethione:2-demethylmenaquinone methyltransferase | 2-Demethylmenaquinone 8 + S-Adenosyl-L-methionine → S-Adenosyl-L-homocysteine + H+ + Menaquinone 8 | cytosol | - | WP_065915163.1 | -
IPDDI: Isopentenyl-diphosphate D-isomerase | Isopentenyl diphosphate ⇌ Dimethylallyl diphosphate | cytosol | 5.3.3.2 | WP_065920408.1 or WP_065921911.1 | -
IPDPS: 1-hydroxy-2-methyl-2-(E)-butenyl 4-diphosphate reductase (ipdp) | H+ + 1-hydroxy-2-methyl-2-(E)-butenyl 4-diphosphate + NADH → H2O + Isopentenyl diphosphate + NAD+ | cytosol | 1.17.1.2 | WP_065914724.1 or WP_065917026.1 or WP_065917756.1 | -
THZPSN: Thiazole phosphate synthesis | ATP + L-Cysteine + 1-deoxy-D-xylulose 5-phosphate + L-Tyrosine → 4-Methyl-5-(2-phosphoethyl)-thiazole + L-Alanine + AMP + CO2 + H+ + H2O + Diphosphate + 4-Hydroxy-benzyl alcohol | cytosol | - | WP_065915076.1 or WP_065915078.1 | -
TMPPP: Thiamine-phosphate diphosphorylase | 2-Methyl-4-amino-5-hydroxymethylpyrimidine diphosphate + 4-Methyl-5-(2-phosphoethyl)-thiazole + H+ → Diphosphate + Thiamin monophosphate | cytosol | 2.5.1.3 | WP_065915079.1 | -
TMPK: Thiamine-phosphate kinase | ATP + Thiamin monophosphate → ADP + Thiamine diphosphate | cytosol | 2.7.4.16 | WP_065916631.1 | -
OXGDC2: 2-oxoglutarate decarboxylase | 2-Oxoglutarate + H+ + Thiamine diphosphate → CO2 + Succinate semialdehyde-thiamin diphosphate anion | cytosol | 4.1.1.71 | WP_065915887.1 | -
SHCHCS2: 2-succinyl-6-hydroxy-2,4-cyclohexadiene 1-carboxylate synthase | Isochorismate + Succinate semialdehyde-thiamin diphosphate anion → 2-Succinyl-6-hydroxy-2,4-cyclohexadiene-1-carboxylate + Pyruvate + Thiamine diphosphate | cytosol | - | WP_065915887.1 | -
SUCBZS: O-succinylbenzoate-CoA synthase | 2-Succinyl-6-hydroxy-2,4-cyclohexadiene-1-carboxylate → H2O + O-Succinylbenzoate | cytosol | 4.2.1.113 | WP_065914485.1 or WP_065915037.1 | -
SUCBZL: O-succinylbenzoate-CoA ligase | ATP + CoA + O-Succinylbenzoate → AMP + Diphosphate + O-Succinylbenzoyl-CoA | cytosol | 6.2.1.26 | WP_065920479.1 or WP_083268824.1 | -
NPHS: Naphthoate synthase | O-Succinylbenzoyl-CoA → CoA + 1,4-Dihydroxy-2-naphthoate | cytosol | 4.1.3.36 | WP_065915886.1 or WP_065919402.1 | -
ALATA_L2: Alanine transaminase | L-Alanine + Pyridoxal 5'-phosphate → Pyridoxamine 5'-phosphate + Pyruvate | cytosol | - | WP_065916749.1 | -
HYPOE: Hypothetical enyme | H2O + Pyridoxamine 5'-phosphate → Phosphate + Pyridoxamine | cytosol | 3.1.3.74 | WP_065920989.1 | -
PYDAMK: Pyridoxamine kinase | ATP + Pyridoxamine → ADP + H+ + Pyridoxamine 5'-phosphate | cytosol | 2.7.1.35 | WP_065919819.1 | -
PYAM5PO: Pyridoxamine 5'-phosphate oxidase | H2O + O2 + Pyridoxamine 5'-phosphate → Hydrogen peroxide + Ammonium + Pyridoxal 5'-phosphate | cytosol | 1.4.3.5 | WP_065914964.1 | -
ALATA_D2: D-alanine transaminase | D-Alanine + Pyridoxal 5'-phosphate → Pyridoxamine 5'-phosphate + Pyruvate | cytosol | - | WP_065916749.1 | -
PYDXPP: Pyridoxal 5-phosphate phosphatase | H2O + Pyridoxal 5'-phosphate → Phosphate + Pyridoxal | cytosol | 3.1.3.74 | WP_065915574.1 or WP_065919819.1 or WP_065920989.1 or WP_065921044.1 or WP_083268809.1 | -
PYDXK: Pyridoxal kinase | ATP + Pyridoxal → ADP + H+ + Pyridoxal 5'-phosphate | cytosol | 2.7.1.35 | WP_065919819.1 | -
GLUCYS: Gamma-glutamylcysteine synthetase | ATP + L-Cysteine + L-Glutamate → ADP + Gamma-L-Glutamyl-L-cysteine + H+ + Phosphate | cytosol | 6.3.2.2 | WP_065920286.1 or WP_083268179.1 | -
GTHS: Glutathione synthetase | ATP + Gamma-L-Glutamyl-L-cysteine + Glycine → ADP + Reduced glutathione + H+ + Phosphate | cytosol | 6.3.2.3 | - | -
GTHOr: Glutathione oxidoreductase | Oxidized glutathione + H+ + NADPH ⇌ 2 Reduced glutathione + NADP+ | cytosol | 1.8.1.7 | WP_065916734.1 | -
GLUTRS: Glutamyl-tRNA synthetase | ATP + L-Glutamate + TRNA (Glu) → AMP + L-Glutamyl-tRNA(Glu) + Diphosphate | cytosol | 6.1.1.24 | WP_065920667.1 | -
GLUTRR: Glutamyl-tRNA reductase | L-Glutamyl-tRNA(Glu) + H+ + NADPH → L-Glutamate 1-semialdehyde + NADP+ + TRNA (Glu) | cytosol | 1.2.1.70 | WP_065915859.1 | -
G1SAT: Glutamate-1-semialdehyde aminotransferase | L-Glutamate 1-semialdehyde ⇌ 5-Amino-4-oxopentanoate | cytosol | 5.4.3.8 | WP_065921135.1 | -
PPBNGS: Porphobilinogen synthase | 2 5-Amino-4-oxopentanoate → H+ + 2 H2O + Porphobilinogen | cytosol | 4.2.1.24 | WP_065915862.1 | -
HMBS: Hydroxymethylbilane synthase | H2O + 4 Porphobilinogen → Hydroxymethylbilane + 4 Ammonium | cytosol | 4.3.1.8 | WP_065915860.1 | -
UPP3S: Uroporphyrinogen-III synthase | Hydroxymethylbilane → H2O + Uroporphyrinogen III | cytosol | 4.2.1.75 | WP_065914596.1 or WP_065915861.1 | -
UPP3MT: Uroporphyrinogen methyltransferase | 2 S-Adenosyl-L-methionine + Uroporphyrinogen III → 2 S-Adenosyl-L-homocysteine + Dihydrosirohydrochlorin + H+ | cytosol | 2.1.1.107 | WP_065916755.1 | -
SHCHD2: Sirohydrochlorin dehydrogenase (NAD) | Dihydrosirohydrochlorin + NAD+ → H+ + NADH + Sirohydrochlorin | cytosol | 1.3.1.76 | WP_065916755.1 | -
SHCHF: Sirohydrochlorin ferrochelatase | Fe2+ + Sirohydrochlorin → 3 H+ + Siroheme | cytosol | 4.99.1.4 | WP_065916755.1 | -
SHCHD3 | Dihydrosirohydrochlorin + NAD+ → H+ + NADH + Sirohydrochlorin 2 | cytosol | - | WP_065916755.1 | -
UPPDC1: Uroporphyrinogen decarboxylase (uroporphyrinogen III) | 4 H+ + Uroporphyrinogen III → 4 CO2 + Coproporphyrinogen III | cytosol | 4.1.1.37 | WP_065913291.1 | -
CPPPGO: Coproporphyrinogen oxidase (O2 required) | Coproporphyrinogen III + 2 H+ + O2 → 2 CO2 + 2 H2O + Protoporphyrinogen IX | cytosol | 1.3.3.3 | WP_065917912.1 or WP_065920801.1 | -
PPPGO: Protoporphyrinogen oxidase (aerobic) | 1.5 O2 + Protoporphyrinogen IX → 3 H2O + Protoporphyrin | cytosol | 1.3.3.4 | WP_065921219.1 | -
FCLT: Ferrochelatase | Fe2+ + Protoporphyrin → 2 H+ + Protoheme | cytosol | 4.99.1.1 | WP_065920459.1 | -
CPPPGO2: Oxygen Independent coproporphyrinogen-III oxidase | 2 S-Adenosyl-L-methionine + Coproporphyrinogen III → 2 CO2 + 2 5'-Deoxyadenosine + 2 L-Methionine + Protoporphyrinogen IX | cytosol | 1.3.99.22 | WP_065917912.1 | -
5DOAN: 5'-deoxyadenosine nuclosidase | 5'-Deoxyadenosine + H2O → 5'-deoxyribose + Adenine | cytosol | - | WP_065913213.1 | -
OHPBAT: O-Phospho-4-hydroxy-L-threonine:2-oxoglutarate aminotransferase | L-Glutamate + 2-Oxo-3-hydroxy-4-phosphobutanoate ⇌ 2-Oxoglutarate + O-Phospho-4-hydroxy-L-threonine | cytosol | 2.6.1.52 | WP_065914973.1 | -
4HTHRS: 4-Hydroxy-L-threonine synthase | H2O + O-Phospho-4-hydroxy-L-threonine → 4-Hydroxy-L-threonine + Phosphate | cytosol | 4.2.3.1 | WP_065916454.1 | -
4HTHRK: 4-Hydroxy-L-threonine kinase | 4-Hydroxy-L-threonine + ATP → ADP + H+ + O-Phospho-4-hydroxy-L-threonine | cytosol | 2.7.1 | - | -
AMMQLT8: S-adenosylmethione:2-demthylmenaquinole methyltransferase (menaquinone 8) | 2-Demethylmenaquinol 8 + S-Adenosyl-L-methionine → S-Adenosyl-L-homocysteine + H+ + Menaquinol 8 | cytosol | 2.1.1.163 | WP_065913492.1 or WP_065915163.1 or WP_065921147.1 or WP_065921876.1 | -
ASP1DC: Aspartate 1-decarboxylase | L-Aspartate + H+ → Beta-Alanine + CO2 | cytosol | 4.1.1.15 | WP_065915165.1 or WP_065921447.1 | -
PANTS: Pantothenate synthase | Beta-Alanine + ATP + (R)-Pantoate → AMP + H+ + (R)-Pantothenate + Diphosphate | cytosol | 6.3.2.1 | WP_083267929.1 | -
PNTK: Pantothenate kinase | ATP + (R)-Pantothenate → D-4'-Phosphopantothenate + ADP + H+ | cytosol | 2.7.1.33 | WP_065915164.1 | -
PPNCL2: Phosphopantothenate-cysteine ligase | D-4'-Phosphopantothenate + CTP + L-Cysteine → N-((R)-4-Phosphopantothenoyl)-L-cysteine + CMP + H+ + Diphosphate | cytosol | 6.3.2.5 | WP_065921895.1 or WP_065921898.1 | -
PPCDC: Phosphopantothenoylcysteine decarboxylase | N-((R)-4-Phosphopantothenoyl)-L-cysteine + H+ → CO2 + Pantetheine 4'-phosphate | cytosol | 4.1.1.36 | WP_065921895.1 or WP_065921898.1 | -
PTPATi: Pantetheine-phosphate adenylyltransferase | ATP + H+ + Pantetheine 4'-phosphate → Dephospho-CoA + Diphosphate | cytosol | 2.7.7.3 | WP_065916640.1 | -
DPCOAK: Dephospho-CoA kinase | ATP + Dephospho-CoA → ADP + CoA + H+ | cytosol | 2.7.1.24 | WP_065917029.1 | -
ASPO5: L-aspartate oxidase | L-Aspartate + Fumarate → H+ + Iminoaspartate + Succinate | cytosol | 1.5.99 | WP_071812654.1 | -
QULNS: Quinolinate synthase | Dihydroxyacetone phosphate + Iminoaspartate → 2 H2O + Phosphate + Quinolinate | cytosol | 2.5.1.72 | WP_065916876.1 | -
NNDPR: Nicotinate-nucleotide diphosphorylase (carboxylating) | 2 H+ + 5-Phospho-alpha-D-ribose 1-diphosphate + Quinolinate → CO2 + Nicotinate D-ribonucleotide + Diphosphate | cytosol | 2.4.2.19 | WP_065916877.1 | -
BTS2: Biotin synthase (ala-L producing) | L-Cysteine + Dethiobiotin → L-Alanine + Biotin + 2 H+ | cytosol | - | WP_065916870.1 | -
BTS3r: Biotin synthase | Dethiobiotin + 2 Sulfur ⇌ Biotin + Hydrogen sulfide | cytosol | 2.8.1.6 | WP_065916870.1 | -
CBIAT: Cobinamide adenyltransferase | ATP + Cobinamide + H+ ⇌ Adenosyl cobinamide + Inorganic triphosphate | cytosol | 2.5.1.17 | WP_065916751.1 | -
CBLAT: Cob(I)alamin adenosyltransferase | ATP + Cob(I)alamin + H+ ⇌ Adenosylcobalamin + Inorganic triphosphate | cytosol | 2.5.1.17 | WP_065916751.1 | -
CBIAT_DELETE: Cobinamide adenyltransferase | ATP + Cobinamide + H2O → Adenosyl cobinamide + Phosphate + Diphosphate | cytosol | - | - | -
CBLAT_DELETE: Cob(I)alamin adenosyltransferase | ATP + Cob(I)alamin + H2O → Adenosylcobalamin + Phosphate + Diphosphate | cytosol | 2.5.1.17 | - | -
CPMPS: Cyclic pyranopterin monophosphate synthase | GTP + H2O → Cyclic pyranopterin monophosphate + Diphosphate | cytosol | 4.1.99.18 | (WP_065915012.1 and WP_065915019.1) or (WP_065915019.1 and WP_065920897.1) | -
MPTS: Molybdopterin synthase | Cyclic pyranopterin monophosphate + Cu2+ + 2 MoaD Protein with thiocarboxylate → 5 H+ + 2 MoaD Protein with carboxylate + Molybdopterin | cytosol | - | - | -
MPTSS: Molybdopterin synthase sulfurylase | ATP + H+ + MoaD Protein with carboxylate → MoaD Protein with bound AMP + Diphosphate | cytosol | - | - | -
MOADSUx: MoaD sulfuration (nadh, assumed) | IscS with bound sulfur + MoaD Protein with bound AMP + NADH → AMP + IscS sulfur acceptor protein + MoaD Protein with thiocarboxylate + NAD+ | cytosol | - | - | -
ICYSDS: ISC Cysteine desulfuration | L-Cysteine + IscS sulfur acceptor protein → L-Alanine + IscS with bound sulfur | cytosol | - | WP_065916573.1 | -
MPTAT: Molybdopterin adenylyltransferase | ATP + H+ + Molybdopterin → Adenylated molybdopterin + Diphosphate | cytosol | 2.7.7.75 | WP_071812582.1 | -
BMOCOS: Bis-molybdenum cofactor synthase | Molybdenum cofactor + Adenylated molybdopterin → AMP + Bis-molybdenum cofactor + Cu2+ | cytosol | - | WP_065920968.1 or WP_083268775.1 | -
BMOGDS1: Bis-molybdopterin guanine dinucleotide synthase (single GDP) | Bis-molybdenum cofactor + GTP + H+ → Bis-molybdopterin mono-guanine dinucleotide + Diphosphate | cytosol | - | WP_065920468.1 | -
BMOGDS2: Bis-molybdopterin guanine dinucleotide synthase | Bis-molybdopterin mono-guanine dinucleotide + GTP + H+ → Bis-molybdopterin guanine dinucleotide + Diphosphate | cytosol | - | WP_065920468.1 | -
MOCOS: Molybdenum cofactor synthase | 2 H+ + Molybdate + Adenylated molybdopterin → AMP + Cu2+ + H2O + Molybdenum cofactor | cytosol | - | WP_065920968.1 or WP_083268775.1 | -
DB4PS: 3,4-Dihydroxy-2-butanone-4-phosphate synthase | D-Ribulose 5-phosphate → 3,4-dihydroxy-2-butanone 4-phosphate + Formate + H+ | cytosol | 4.1.99.12 | - | -
RBFSa: Riboflavin synthase | 4-(1-D-Ribitylamino)-5-aminouracil + 3,4-dihydroxy-2-butanone 4-phosphate → 6,7-Dimethyl-8-(1-D-ribityl)lumazine + 2 H2O + Phosphate | cytosol | 2.5.1.78 | WP_065920493.1 and WP_065920495.1 | -
RBFSb: Riboflavin synthase | 2 6,7-Dimethyl-8-(1-D-ribityl)lumazine → 4-(1-D-Ribitylamino)-5-aminouracil + Riboflavin | cytosol | 2.5.1.9 | WP_065920493.1 and WP_065920495.1 | -
RBFK: Riboflavin kinase | ATP + Riboflavin → ADP + FMN + H+ | cytosol | 2.7.1.26 | WP_065916782.1 or WP_065920434.1 | -
FMNAT: FMN adenylyltransferase | ATP + FMN + H+ → FAD + Diphosphate | cytosol | 2.7.7.2 | WP_065916782.1 | -
FMNRx: FMN reductase | FMN + H+ + NADH → Reduced FMN + NAD+ | cytosol | 1.5.1.42 | WP_065914244.1 or WP_065914557.1 or WP_065915646.1 or WP_065920077.1 | -
FMNRx2: FMN reductase | FMN + H+ + NADPH → Reduced FMN + NADP+ | cytosol | 1.5.1.39 | WP_065914557.1 or WP_065915646.1 or WP_065920077.1 | -
E4PD: Erythrose 4-phosphate dehydrogenase | D-Erythrose 4-phosphate + H2O + NAD+ ⇌ 4-Phospho-D-erythronate + 2 H+ + NADH | cytosol | 1.2.1.72 | - | -
PERD: Erythronate 4-phosphate (4per) dehydrogenase | 4-Phospho-D-erythronate + NAD+ ⇌ H+ + NADH + 2-Oxo-3-hydroxy-4-phosphobutanoate | cytosol | 1.1.1.290 | - | -
FADRx: FAD reductase | FAD + H+ + NADH → FADH2 + NAD+ | cytosol | 1.5.1.45 | WP_065915646.1 | -
FE3Ri: Fe(III) reduction | FADH2 + 2 Fe3+ → FAD + 2 Fe2+ + 2 H+ | cytosol | - | WP_065915646.1 | -
GDPDPK: GDP diphosphokinase | ATP + GDP → AMP + H+ + Guanosine 3',5'-bis(diphosphate) | cytosol | 2.7.6.5 | WP_065920803.1 | -
PPGPPDP: Guanosine-3',5'-bis(diphosphate) 3'-diphosphatase | H2O + Guanosine 3',5'-bis(diphosphate) → GDP + Diphosphate | cytosol | 3.1.7.2 | WP_065920803.1 or WP_083267904.1 | -
GTHRDHpp: Glutathione hydralase (periplasmic) | Reduced glutathione + H2O → Cys-Gly + L-Glutamate | periplasm | 3.4.19, 3.4.19.13 | WP_065920286.1 | -
GTPCI: GTP cyclohydrolase I | GTP + H2O → 2-Amino-4-hydroxy-6-(erythro-1,2,3-trihydroxypropyl)dihydropteridine triphosphate + Formate + H+ | cytosol | 3.5.4.16 | WP_065914414.1 or WP_065915174.1 | -
DNTPPA: Dihydroneopterin triphosphate pyrophosphatase | 2-Amino-4-hydroxy-6-(erythro-1,2,3-trihydroxypropyl)dihydropteridine triphosphate + H2O → Dihydroneopterin monophosphate + H+ + Diphosphate | cytosol | 3.6.1.67 | WP_065915804.1 or WP_065919150.1 or WP_065920903.1 or WP_065920933.1 or WP_083268751.1 or WP_083269018.1 | -
DNMPPA: Dihydroneopterin monophosphate dephosphorylase | Dihydroneopterin monophosphate + H2O → Dihydroneopterin + Phosphate | cytosol | 3.6.1.- | WP_065913472.1 or WP_065915804.1 or WP_065919150.1 | -
DHNPA2r: Dihydroneopterin aldolase reversible | Dihydroneopterin ⇌ 6-hydroxymethyl dihydropterin + Glycolaldehyde | cytosol | 4.1.2.25 | WP_065915173.1 | -
HPPK2: 6-hydroxymethyl-dihydropterin pyrophosphokinase | 6-hydroxymethyl dihydropterin + ATP → 6-hydroxymethyl-dihydropterin pyrophosphate + AMP + H+ | cytosol | 2.7.6.3 | - | -
GTPCII2: GTP cyclohydrolase II (25drapp) | GTP + 3 H2O → 2,5-Diamino-6-(ribosylamino)-4-(3H)-pyrimidinone 5'-phosphate + Formate + 2 H+ + Diphosphate | cytosol | 3.5.4.25 | - | -
DHPPDA2: Diaminohydroxyphosphoribosylaminopryrimidine deaminase (25drapp) | 2,5-Diamino-6-(ribosylamino)-4-(3H)-pyrimidinone 5'-phosphate + H+ + H2O → 5-Amino-6-(5'-phosphoribosylamino)uracil + Ammonium | cytosol | 3.5.4.26 | WP_065921894.1 | -
APRAUR: 5-amino-6-(5-phosphoribosylamino)uracil reductase | 5-Amino-6-(5'-phosphoribosylamino)uracil + H+ + NADPH → 5-Amino-6-(5'-phosphoribitylamino)uracil + NADP+ | cytosol | 1.1.1.193 | WP_065913266.1 | -
PMDPHT: Pyrimidine phosphatase | 5-Amino-6-(5'-phosphoribitylamino)uracil + H2O → 4-(1-D-Ribitylamino)-5-aminouracil + Phosphate | cytosol | 3.1.3.- | - | -
GTPDPK: GTP diphosphokinase | ATP + GTP → AMP + Guanosine 3'-diphosphate 5'-triphosphate + H+ | cytosol | 2.7.6.5 | WP_065917299.1 or WP_065917410.1 | -
GDPTPDP: Guanosine 3'-diphosphate 5'-triphosphate 3'-diphosphatase | Guanosine 3'-diphosphate 5'-triphosphate + H2O → GTP + Diphosphate | cytosol | 3.1.7.2 | WP_065920803.1 or WP_083267904.1 | -
HMPK1: Hydroxymethylpyrimidine kinase (ATP) | 4-Amino-5-hydroxymethyl-2-methylpyrimidine + ATP → 4-Amino-2-methyl-5-phosphomethylpyrimidine + ADP + H+ | cytosol | 2.7.1.49 | WP_065915072.1 or WP_065919819.1 | -
PMPK: Phosphomethylpyrimidine kinase | 4-Amino-2-methyl-5-phosphomethylpyrimidine + ATP → 2-Methyl-4-amino-5-hydroxymethylpyrimidine diphosphate + ADP | cytosol | 2.7.4.7 | WP_065915072.1 | -
ICHORS: Isochorismate synthase | Chorismate ⇌ Isochorismate | cytosol | 5.4.4.2 | WP_065915891.1 | -
ICHORT: Isochorismatase | H2O + Isochorismate → 2,3-Dihydro-2,3-dihydroxybenzoate + Pyruvate | cytosol | 3.3.2.1 | - | -
DHBD: 2,3-dihydro-2,3-dihydroxybenzoate dehydrogenase | 2,3-Dihydro-2,3-dihydroxybenzoate + NAD+ ⇌ 2,3-Dihydroxybenzoate + H+ + NADH | cytosol | 1.3.1.28 | WP_065915463.1 or WP_065918625.1 or WP_065919168.1 or WP_065919329.1 | -
DHBS: 2,3-dihydroxybenzoate adenylate synthase | 2,3-Dihydroxybenzoate + ATP + H+ → (2,3-Dihydroxybenzoyl)adenylate + Diphosphate | cytosol | 2.7.7.58 | WP_065920877.1 | -
ENTCS: Enterochelin synthase | 3 (2,3-Dihydroxybenzoyl)adenylate + 3 L-seryl-AMP → 6 AMP + Enterochelin + 9 H+ | cytosol | - | WP_065916280.1 | -
MOHMT: 3-methyl-2-oxobutanoate hydroxymethyltransferase | 3-Methyl-2-oxobutanoate + H2O + 5,10-Methylenetetrahydrofolate → 2-Dehydropantoate + 5,6,7,8-Tetrahydrofolate | cytosol | 2.1.2.11 | WP_065914541.1 | -
DPR: 2-dehydropantoate 2-reductase | 2-Dehydropantoate + H+ + NADPH → NADP+ + (R)-Pantoate | cytosol | 1.1.1.169 | WP_065918379.1 | -
NADDP: NAD diphosphatase | H2O + NAD+ → AMP + 2 H+ + NMN | cytosol | 3.6.1.9 | WP_065916585.1 or WP_065918066.1 | -
NMNAT: Nicotinamide-nucleotide adenylyltransferase | ATP + H+ + NMN → NAD+ + Diphosphate | cytosol | 2.7.7.18 | WP_065917313.1 | -
NADK: NAD kinase | ATP + NAD+ → ADP + H+ + NADP+ | cytosol | 2.7.1.23 | WP_065917128.1 or WP_065918436.1 | -
NADN: NAD nucleosidase | H2O + NAD+ → ADPribose + H+ + Nicotinamide | cytosol | 3.5.1.- | - | -
NNAM: Nicotinamidase | H2O + Nicotinamide → Nicotinate + Ammonium | cytosol | 3.5.1.19 | WP_065914132.1 or WP_065920471.1 | -
NAMNPP: Nicotinic acid mononucleotide pyrophosphorylase | ATP + H2O + Nicotinate + 5-Phospho-alpha-D-ribose 1-diphosphate → ADP + Nicotinate D-ribonucleotide + Phosphate + Diphosphate | cytosol | 6.3.4.21 | WP_065914131.1 | -
NADS1: NAD synthase (nh3) | ATP + Deamino-NAD+ + Ammonium → AMP + H+ + NAD+ + Diphosphate | cytosol | 6.3.1.5 | WP_065914535.1 | -
RNMK: Ribosylnicotinamide kinase | ATP + N Ribosylnicotinamide C11H15N2O5 → ADP + H+ + NMN | cytosol | 2.7.1.22 | WP_065915253.1 or WP_065917313.1 | -
SERASr: (L-seryl)adenylate synthase | ATP + H+ + L-Serine ⇌ Diphosphate + L-seryl-AMP | cytosol | - | WP_083268355.1 | -
PDX5POi: Pyridoxine 5'-phosphate oxidase | O2 + Pyridoxine 5'-phosphate → Hydrogen peroxide + Pyridoxal 5'-phosphate | cytosol | 1.4.3.5 | WP_065914964.1 | -
PDXPP: Pyridoxine 5-phosphate phosphatase | H2O + Pyridoxine 5'-phosphate → Phosphate + Pyridoxine | cytosol | 3.1.3.74 | WP_065915574.1 or WP_065919819.1 or WP_065920989.1 or WP_083268809.1 | -
PYDXNK: Pyridoxine kinase | ATP + Pyridoxine → ADP + H+ + Pyridoxine 5'-phosphate | cytosol | 2.7.1.35 | WP_065919819.1 | -